EMBL GEMs Oceanobacillus iheyensis HTE831: Lysine metabolism
Organism: Oceanobacillus iheyensis HTE831
6 reactions and 5 genes.
The model file names no subsystems; reactions are grouped by the subsystem or pathway that their identifiers have in BiGG, VMH, KEGG or MetaCyc, so a group may be only a fragment of its pathway.

1. Lysine oxygenase, EC 1.13.12.2
   L-Lysine + O2 → CO2 + H+ + H2O + 5-Aminopentanamide  (cytosol)
   Genes: WP_011065700.1

2. APENTAMAH, EC 3.5.1.30
   H2O + 5-Aminopentanamide → 5-Aminopentanoate + Ammonia  (cytosol)
   Genes: WP_011067508.1

3. 5-aminopentanoate:2-oxoglutarate aminotransferase, EC 2.6.1.48
   2-Oxoglutarate + 5-Aminopentanoate ⇌ L-Glutamate + 5-Oxopentanoate  (cytosol)
   Genes: WP_011065663.1

4. Glutarate-semialdehyde:NAD+ oxidoreductase, EC 1.2.1.20
   H2O + NAD+ + 5-Oxopentanoate → 2 H+ + NADH + Glutarate  (cytosol)
   Genes: WP_011064983.1 or WP_011067260.1

5. Glutaryl-CoA synthetase, EC 6.2.1.6
   ATP + CoA + Glutarate → ADP + Phosphate + Glutaryl-CoA  (cytosol)

6. Glutaryl-CoA dehydrogenase (citosol), EC 1.3.99.7
   FAD + H+ + Glutaryl-CoA → Crotonoyl-CoA + CO2 + FADH2  (cytosol)